1926283.3 (emmamglass/ProbioticsAndWomensHealth): Drug metabolism - other enzymes
Organism: Lachnoclostridium edouardi
9 reactions and 14 genes.
The model file names no subsystems; reactions are grouped by the subsystem or pathway that their identifiers have in BiGG, VMH, KEGG or MetaCyc, so a group may be only a fragment of its pathway.
Gene identifiers with a prefix, such as barc:AOA65_0975, appear to be sequence matches in KEGG and can belong to other species.

1. 5,6-dihydro-5-fluorouracil amidohydrolase (rxn11755_c), EC 3.5.2.2
   5-Fluorodihydrouracil + H2O ⇌ 2-Fluoro-3-ureidopropionic acid + H+  (cytosol)
   Genes: barc:AOA65_0975 or rhm:B5V46_17045 or drm:Dred_0261 or kpv:KPNIH29_27420

2. 5'-deoxy-5-fluorocytidine aminohydrolase (rxn11749_c), EC 3.5.4.5
   5'-Deoxy-5-fluorocytidine + H2O + H+ ⇌ Doxifluridine + NH3  (cytosol)
   Genes: lacy:A4V08_05095

3. 6-Methylthiopurine 5'-Monophosphate Ribonucleotide:Diphosphate Phospho-D-Ribosyltransferase (rxn11766_c), EC 2.4.2.8
   6-Methylmercaptopurine + PRPP ⇌ 6-Methylthioinosine-5'-monophosphate + PPi + H+  (cytosol)
   Genes: lacy:A4V08_15380

4. 6-Thioinosine 5'-Monophosphate:Diphosphate Phospho-D-Ribosyltransferase (rxn11765_c), EC 2.4.2.8
   Mercaptopurine + PRPP ⇌ 6-Thioinosine 5'-monophosphate + PPi + H+  (cytosol)
   Genes: lacy:A4V08_15380

5. 6-thioinosine 5'-monophosphate:NAD+ oxidoreductase (rxn11768_c), EC 1.1.1.205
   H2O + NAD + 6-Thioinosine 5'-monophosphate ⇌ 6-Thioxanthine 5'-monophosphate + NADH + H+  (cytosol)
   Genes: mif:Metin_1180 or cso:CLS_17210

6. 6-Thioxanthine 5'-Monophosphate:L-Glutamine Amido-Ligase (Amp-Forming) (rxn11772_c), EC 6.3.5.2
   6-Thioxanthine 5'-monophosphate + H2O + ATP + L-Glutamine ⇌ 6-Thioguanosine monophosphate + PPi + AMP + L-Glutamate + 3 H+  (cytosol)
   Genes: csci:HDCHBGLK_01950 or chv:CHELV3228_0390 or csb:CLSA_c03690 or ova:OBV_04490

7. 6-Thioguanosine Monophosphate:Diphosphate Phospho-D-Ribosyltransferase (rxn11773_c), EC 2.4.2.8
   Thioguanine + PRPP ⇌ 6-Thioguanosine monophosphate + PPi + H+  (cytosol)
   Genes: lacy:A4V08_15380

8. 5-fluorouridine:phosphate alpha-D-ribosyltransferase (rxn11757_c), EC 2.4.2.3
   5-FU + Ribose 1-phosphate → 5-Fluorouridine + Phosphate  (cytosol)
   Genes: lacy:A4V08_25895

9. ATP:5-fluorouridine 5'-phosphotransferase (rxn11760_c), EC 2.7.1.48
   ATP + 5-Fluorouridine ⇌ 5-Fluorouridine monophosphate + ADP + H+  (cytosol)
   Genes: csh:Closa_2187

Genes: barc:AOA65_0975, rhm:B5V46_17045, drm:Dred_0261, kpv:KPNIH29_27420, lacy:A4V08_05095, lacy:A4V08_15380, lacy:A4V08_25895, csci:HDCHBGLK_01950, chv:CHELV3228_0390, csb:CLSA_c03690, ova:OBV_04490, mif:Metin_1180, cso:CLS_17210, csh:Closa_2187